Protein lipoylation via endogenous pathway in Novispirillum itersonii

Class: Protein modification. Proteins placed by automatic annotation (unreviewed entries).

Sub-pathway: protein N(6)-(lipoyl)lysine from octanoyl-[acyl-carrier-protein]
Step 1 of 2: lipoyl(octanoyl) transferase (EC 2.3.1.181). Genes: lipB (FHS48_002993, A0A7W9ZHH0)
  octanoyl-[ACP] + L-lysyl-[protein] = N(6)-octanoyl-L-lysyl-[protein] + holo-[ACP] + H(+) [RHEA:17665]
Step 2 of 2: lipoyl synthase (EC 2.8.1.8). Genes: lipA (FHS48_001526, A0A7W9ZEN5)
  [[Fe-S] cluster scaffold protein carrying a second [4Fe-4S](2+) cluster] + N(6)-octanoyl-L-lysyl-[protein] + 2 oxidized [2Fe-2S]-[ferredoxin] + 2 S-adenosyl-L-methionine + 4 H(+) = [[Fe-S] cluster scaffold protein] + N(6)-[(R)-dihydrolipoyl]-L-lysyl-[protein] + 4 Fe(3+) + 2 hydrogen sulfide + 2 5'-deoxyadenosine + 2 L-methionine + 2 reduced [2Fe-2S]-[ferredoxin] [RHEA:16585]
